Organism: Lotus japonicus
Source: MapMan bin assignment (PLAZA 5.0)

Genes assigned to this bin (2):
- LjContig00318g0015790
- Lj1g0020553

MapMan bin: Protein biosynthesis > organelle machinery > plastidial ribosome > small ribosomal subunit proteome > component psRPS18
Identifier: 17.7.2.2.18
Parent bin: Protein biosynthesis > organelle machinery > plastidial ribosome > small ribosomal subunit proteome
